Thiamine biosynthesis in Afipia carboxidovorans OM5

Genome GCF_000218565.1 (Alphaproteobacteria); 7 of 11 orthologous groups present.

- ThiC, 4-amino-2-methyl-5-hydroxymethylpyrimidine (HMP) synthase ThiC (COG0422; EC 4.1.99.17): OCA5_RS05360 (WP_012564167.1, 632 aa)
  5-amino-1-(5-phospho-beta-D-ribosyl)imidazole + S-adenosyl-L-methionine = 4-amino-2-methyl-5-(phosphooxymethyl)pyrimidine + CO + 5'-deoxyadenosine + formate + L-methionine + 3 H(+)
- ThiD, Hydroxymethylpyrimidine/phosphomethylpyrimidine kinase (COG0351; EC 2.7.1.49;EC 2.7.4.7): OCA5_RS13280 (WP_012562504.1, 266 aa)
  4-amino-5-hydroxymethyl-2-methylpyrimidine + ATP = 4-amino-2-methyl-5-(phosphooxymethyl)pyrimidine + ADP + H(+); 4-amino-2-methyl-5-(phosphooxymethyl)pyrimidine + ATP = 4-amino-2-methyl-5-(diphosphooxymethyl)pyrimidine + ADP
- ThiS, Sulfur carrier protein ThiS (COG2104): OCA5_RS05375 (WP_012564163.1, 65 aa)
- ThiE, Thiamine monophosphate synthase (COG0352; EC 2.5.1.3): OCA5_RS04055 (WP_012564444.1, 229 aa), OCA5_RS05365 (WP_012564165.1, 202 aa)
  (1) 2-[(2R,5Z)-2-carboxy-4-methylthiazol-5(2H)-ylidene]ethyl phosphate + 4-amino-2-methyl-5-(diphosphooxymethyl)pyrimidine + 2 H(+) = thiamine phosphate + CO2 + diphosphate. (2) 2-(2-carboxy-4-methylthiazol-5-yl)ethyl phosphate + 4-amino-2-methyl-5-(diphosphooxymethyl)pyrimidine + 2 H(+) = thiamine phosphate + CO2 + diphosphate. (3) 4-methyl-5-(2-phosphooxyethyl)-thiazole + 4-amino-2-methyl-5-(diphosphooxymethyl)pyrimidine + H(+) = thiamine phosphate + diphosphate
- ThiG, Thiazole synthase ThiGH, ThiG subunit (COG2022; EC 2.8.1.10): OCA5_RS05370 (WP_012564164.1, 262 aa)
  [ThiS sulfur-carrier protein]-C-terminal-Gly-aminoethanethioate + 2-iminoacetate + 1-deoxy-D-xylulose 5-phosphate = [ThiS sulfur-carrier protein]-C-terminal Gly-Gly + 2-[(2R,5Z)-2-carboxy-4-methylthiazol-5(2H)-ylidene]ethyl phosphate + 2 H2O + H(+)
- ThiH, 2-iminoacetate synthase ThiH (COG1060; EC 4.1.99.19): OCA5_RS14855 (WP_012562172.1, 804 aa)
  L-tyrosine + S-adenosyl-L-methionine + NADPH = 2-iminoacetate + 4-methylphenol + 5'-deoxyadenosine + L-methionine + NADP(+)
- ThiL, Thiamine monophosphate kinase (COG0611; EC 2.7.4.16): OCA5_RS10820 (WP_012563018.1, 323 aa)
  thiamine phosphate + ATP = thiamine diphosphate + ADP
Not found in this genome: ThiI (COG0301), ThiM (COG2145), ThiN (COG1564), ThiR (COG1992)
